A KEGG organism pathway
Organism: Ferribacterium limneticum (Prokaryotes > Bacteria > Betaproteobacteria > Ferribacterium)
Derived from the reference map by orthology, which does not show that the pathway is active here.

## Interactions and regulation (reference wiring, genes placed by orthology)
beta-Lactam antibiotics inhibits KI610_01120 [mrcA]/KI610_12065 [mrcA], mrdA/KI610_10225 [mrdA], KI610_02950 [ftsI] and the complex of KI610_07125 [acrB]/KI610_08285 [acrB] + KI610_07120 [acrA]/KI610_08290 [acrA] + KI610_16315 [tolC] group (KI610_16315 [tolC], KI610_18530 [tolC], KI610_08280 [oprM], KI610_13475 [oprM]).
beta-Lactam antibiotics indirectly activates KI610_00700 [ampG].
KI610_00700 [ampG] indirectly activates nagZ.
KI610_13120 [nalD] represses expression of KI610_07120 [acrA]/KI610_08290 [acrA], KI610_07125 [acrB]/KI610_08285 [acrB] and KI610_08280 [oprM]/KI610_13475 [oprM].

## Genes
KI610_00700: AmpG family muropeptide MFS transporter [K08218]
nagZ (KI610_11660): beta-N-acetylhexosaminidase [K01207; EC 3.2.1.52]
KI610_13120: TetR family transcriptional regulator [K18135]
KI610_07120: efflux RND transporter periplasmic adaptor subunit [K03585]
KI610_08290: efflux RND transporter periplasmic adaptor subunit [K03585]
KI610_07125: efflux RND transporter permease subunit [K18138]
KI610_08285: multidrug efflux RND transporter permease subunit [K18138]
KI610_08280: efflux transporter outer membrane subunit [K18139]
KI610_13475: TolC family protein [K18139]
KI610_16315: TolC family protein [K12340]
KI610_18530: TolC family outer membrane protein [K12340]
KI610_01120: penicillin-binding protein 1A [K05366; EC 2.4.99.28, 3.4.16.4]
KI610_12065: penicillin-binding protein 1A [K05366; EC 2.4.99.28, 3.4.16.4]
mrdA (KI610_00625): penicillin-binding protein 2 [K05515; EC 3.4.16.4]
KI610_10225: hypothetical protein [K05515; EC 3.4.16.4]
KI610_02950: penicillin-binding protein 2 [K03587; EC 3.4.16.4]

Name of this pathway: beta-Lactam resistance - Ferribacterium limneticum
KEGG pathway fle01501
Class: Human Diseases > Drug resistance: antimicrobial

The beta-lactam antibiotics are the most widely used group of antibiotics, which exert their effect by interfering with the structural crosslinking of peptidoglycans in bacterial cell walls. Over the past decades, a rapid increase in the number of beta-lactam-resistant clinical isolates is observed. Bacterial resistance to beta-lactam antibiotics can be achieved by any of the following strategies: producing inactivating enzymes called beta-lactamases, altering the beta-lactam targets of penicillin-binding proteins (PBPs), reducing transport of beta-lactams into the periplasmic space via changes in porins, and using the mechanisms for exclusion of beta-lactams by way of efflux pumps. Resistance may result from intrinsic properties of organisms, through gene mutations, and through plasmid- and transposon-specified genes.
